ATP-dependent chromatin remodeling - Bipolaris oryzae
KEGG pathway bor03082
Organism: Bipolaris oryzae (Eukaryotes > Fungi > Ascomycetes > Dothideomycetes)
Projected from a reference pathway through KEGG orthologs, so not all of it need apply to this organism.
Class: Genetic Information Processing > Chromosome

## Genes
COCMIDRAFT_27967: hypothetical protein [K11654; EC 5.6.2.-]
COCMIDRAFT_7541: hypothetical protein [K11654; EC 5.6.2.-]
COCMIDRAFT_82516: hypothetical protein [K02326; EC 2.7.7.7]
COCMIDRAFT_4688: hypothetical protein [K10752]
COCMIDRAFT_96381: hypothetical protein [K06067; EC 3.5.1.98]
COCMIDRAFT_31443: hypothetical protein [K11648]
COCMIDRAFT_93118: hypothetical protein [K11649]
COCMIDRAFT_96643: hypothetical protein [K11650]
COCMIDRAFT_35254: hypothetical protein [K11665; EC 5.6.2.-]
COCMIDRAFT_22137: hypothetical protein [K11667]
COCMIDRAFT_107513: hypothetical protein [K05610; EC 3.4.19.12]
COCMIDRAFT_1697: hypothetical protein [K05610; EC 3.4.19.12]
COCMIDRAFT_81977: hypothetical protein [K04499; EC 5.6.2.4]
COCMIDRAFT_7363: hypothetical protein [K11338; EC 5.6.2.3]
COCMIDRAFT_32352: hypothetical protein [K11672]
COCMIDRAFT_23088: hypothetical protein [K11673]
COCMIDRAFT_94701: hypothetical protein [K11675]
COCMIDRAFT_92425: hypothetical protein [K11676]
COCMIDRAFT_366: hypothetical protein [K03140]
COCMIDRAFT_105631: hypothetical protein [K11400]
COCMIDRAFT_9858: hypothetical protein [K11661; EC 5.6.2.-]
COCMIDRAFT_91744: hypothetical protein [K11324]
COCMIDRAFT_98785: hypothetical protein [K11341]
COCMIDRAFT_107385: hypothetical protein [K11664]
COCMIDRAFT_22701: hypothetical protein [K11251]
COCMIDRAFT_24857: hypothetical protein [K11251]
COCMIDRAFT_36405: hypothetical protein [K11662]
COCMIDRAFT_93014: hypothetical protein [K11663]
COCMIDRAFT_103516: hypothetical protein [K08874]
COCMIDRAFT_87011: hypothetical protein [K11339]
COCMIDRAFT_4599: hypothetical protein [K11343]
COCMIDRAFT_99048: hypothetical protein [K11322]
COCMIDRAFT_31821: hypothetical protein [K11344]
COCMIDRAFT_7514: hypothetical protein [K11304; EC 2.3.1.48]
